# Styrene degradation - Enterococcus faecium Aus0085
KEGG pathway efau00643
Organism: Enterococcus faecium Aus0085 (Prokaryotes > Bacteria > Bacilli > Enterococcus)
Derived from the reference map by orthology, which does not show that the pathway is active here.
Class: Metabolism > Xenobiotics biodegradation and metabolism

## Reactions
Acrylamide => Acrylic acid. Acrylic acid + Ammonia <=> Acrylamide + H2O (R05551, EC 3.5.1.4). Catalysed by amidase: EFAU085_01452.
3-Vinylcatechol => 2-Hydroxy-6-oxoocta-2,4,7-trienoate. 3-Vinylcatechol + Oxygen <=> 2-Hydroxy-6-oxoocta-2,4,7-trienoate (R05404, EC 1.13.11.2). Catalysed by catechol 2,3-dioxygenase: EFAU085_02390.
2-Phenylacetamide => Phenylacetic acid. 2-Phenylacetamide + H2O <=> Phenylacetic acid + Ammonia (R02540, EC 3.5.1.4). Catalysed by amidase: EFAU085_01452.
